RNA polymerase in Coraliomargarita akajimensis DSM 45221

Genome GCF_000025905.1 (Verrucomicrobiota); 7 of 16 orthologous groups present.

- RpoA, DNA-directed RNA polymerase, alpha subunit/40 kD subunit (COG0202): CAKA_RS08250 (WP_013043406.1, 333 aa)
- RpoB, DNA-directed RNA polymerase, beta subunit/140 kD subunit (COG0085): CAKA_RS13475 (WP_013044447.1, 1261 aa)
- RpoC, DNA-directed RNA polymerase, beta' subunit/160 kD subunit (COG0086): CAKA_RS13480 (WP_013044448.1, 1418 aa)
- RpoD, DNA-directed RNA polymerase, sigma subunit (sigma70/sigma32) (COG0568): CAKA_RS10025 (WP_013043758.1, 342 aa), CAKA_RS17170 (WP_013043258.1, 639 aa)
- RpoE, DNA-directed RNA polymerase specialized sigma subunit, sigma24 family (COG1595): CAKA_RS02970 (WP_013042366.1, 178 aa), CAKA_RS03495 (WP_013042467.1, 197 aa), CAKA_RS04745 (WP_169305306.1, 176 aa), CAKA_RS07100 (WP_013043180.1, 201 aa), CAKA_RS07310 (WP_169305322.1, 195 aa), CAKA_RS07545 (WP_013043266.1, 197 aa), CAKA_RS08685 (WP_013043494.1, 171 aa), CAKA_RS08850 (WP_041745862.1, 173 aa), CAKA_RS09175 (WP_041745015.1, 211 aa), CAKA_RS11580 (WP_013044071.1, 176 aa), CAKA_RS13920 (WP_013044534.1, 179 aa), CAKA_RS15470 (WP_169305368.1, 200 aa)
- RpoN, DNA-directed RNA polymerase specialized sigma subunit, sigma54 homolog (COG1508): CAKA_RS05850 (WP_013042940.1, 483 aa)
- RpoZ, DNA-directed RNA polymerase, subunit K/omega (COG1758): CAKA_RS16945 (WP_217175577.1, 123 aa)
Not found in this genome: RpoE (COG3343), RpoEps (COG5503), RpoF (COG1460), FliA (COG1191), RPB5 (COG2012), RPB7 (COG1095), RPB9 (COG1594), RPB11 (COG1761), RPC10 (COG1996)
